Pyrimidine biosynthesis in Sphingopyxis alaskensis RB2256

Genome GCF_000013985.1 (Alphaproteobacteria); 10 of 10 orthologous groups present.

- PyrB, Asparta (COG0540; Hte carbamoyltransferase, catalytic subunit): SALA_RS04655 (WP_041383091.1, 331 aa)
- PyrC, Dihydroorotase (COG0418; EC 3.5.2.3): SALA_RS07235 (WP_011541721.1, 340 aa)
  (S)-dihydroorotate + H2O = N-carbamoyl-L-aspartate + H(+)
- AllB, Dihydroorotase (COG0044; EC 3.5.2.3): SALA_RS04650 (WP_011541229.1, 407 aa)
  (S)-dihydroorotate + H2O = N-carbamoyl-L-aspartate + H(+)
- PyrD, Dihydroorotate dehydrogenase (COG0167; EC 1.3.5.2): SALA_RS03395 (WP_011540991.1, 356 aa)
  (S)-dihydroorotate + a quinone = orotate + a quinol
- PyrE, Orotate phosphoribosyltransferase (COG0461; EC 2.4.2.10): SALA_RS07130 (WP_011541700.1, 196 aa)
  orotidine 5'-phosphate + diphosphate = orotate + 5-phospho-alpha-D-ribose 1-diphosphate
- PyrF, Orotidine-5'-phosphate decarboxylase (COG0284; EC 4.1.1.23): SALA_RS05385 (WP_011541369.1, 224 aa)
  orotidine 5'-phosphate + H(+) = UMP + CO2
- Adk, Adenylate kinase (COG0563; EC 2.7.4.3): SALA_RS14240 (WP_011543067.1, 219 aa)
  AMP + ATP = 2 ADP
- PyrH, Uridylate kinase (COG0528; EC 2.7.4.22): SALA_RS09945 (WP_011542246.1, 241 aa)
  UMP + ATP = UDP + ADP
- Ndk, Nucleoside diphosphate kinase (COG0105; EC 2.7.4.6): SALA_RS08945 (WP_011542052.1, 140 aa)
  (1) a ribonucleoside 5'-diphosphate + ATP = a ribonucleoside 5'-triphosphate + ADP. (2) a 2'-deoxyribonucleoside 5'-diphosphate + ATP = a 2'-deoxyribonucleoside 5'-triphosphate + ADP
- PyrG, CTP synthase (UTP-ammonia lyase) (COG0504; EC 6.3.4.2): SALA_RS05900 (WP_011541471.1, 543 aa)
  UTP + L-glutamine + ATP + H2O = CTP + L-glutamate + ADP + phosphate + 2 H(+)
